A KEGG organism pathway
Organism: Ochotona curzoniae (black-lipped pika) (Eukaryotes > Animals > Mammals > Lagomorpha)
Projected from a reference pathway through KEGG orthologs, so not all of it need apply to this organism.

Interactions and regulation (reference wiring, genes placed by orthology):
- Key: -> activation, -| inhibition, => induced expression, =| repressed expression, --- binding, -+- dissociation, ..> indirect effect, -/- lost interaction, ... state change.
- CLTA group (CLTA, CLTB, CLTC, CLTCL1) --- AP2A2 group (AP2A2, AP2A1, AP2B1, AP2M1, AP2S1)
- RAB3A --- RIMS1
- STXBP1 --- STX1A group (STX1A, STX1B, STX2, STX3, 121167987 [STX1A], 121169133 [STX1B_2_3])
- STX1A group --- SNAP25/121166636 [SNAP25]
- VAMP2/121167557 [VAMP2] --- STX1A group
- Calcium cation --- SYT1
- STX1A group --- VAMP2/121167557 [VAMP2]

Genes:
- DNM1 (121144695): (RefSeq) dynamin-1 isoform X1 [K01528; EC 3.6.5.5]
- DNM3 (121159281): (RefSeq) dynamin-3 isoform X1 [K01528; EC 3.6.5.5]
- ATP6V1H (121151277): V-type H+-transporting ATPase subunit H [K02144]
- ATP6V1A (121156676): V-type H+-transporting ATPase subunit A [K02145; EC 7.1.2.2]
- 121158001: V-type H+-transporting ATPase subunit d [K02146]
- ATP6V0D2 (121166224): V-type H+-transporting ATPase subunit d [K02146]
- 121167691: V-type H+-transporting ATPase subunit d [K02146]
- ATP6V1B2 (121150412): (RefSeq) V-type proton ATPase subunit B, brain isoform [K02147]
- ATP6V1B1 (121165318): (RefSeq) V-type proton ATPase subunit B, kidney isoform [K02147]
- ATP6V1C1 (121151332): V-type H+-transporting ATPase subunit C [K02148]
- ATP6V1C2 (121164684): V-type H+-transporting ATPase subunit C [K02148]
- 121167593: V-type H+-transporting ATPase subunit C [K02148]
- ATP6V1D (121153027): V-type H+-transporting ATPase subunit D [K02149]
- ATP6V1E1 (121152478): V-type H+-transporting ATPase subunit E [K02150]
- ATP6V1E2 (121165310): V-type H+-transporting ATPase subunit E [K02150]
- ATP6V1F (121170898): V-type H+-transporting ATPase subunit F [K02151]
- ATP6V1G3 (121159810): V-type H+-transporting ATPase subunit G [K02152]
- ATP6V1G2 (121161952): V-type H+-transporting ATPase subunit G [K02152]
- 121166807: V-type H+-transporting ATPase subunit G [K02152]
- ATP6V1G1 (121172450): V-type H+-transporting ATPase subunit G [K02152]
- ATP6V0E1 (121151085): V-type H+-transporting ATPase subunit e [K02153]
- ATP6V0E2 (121170930): V-type H+-transporting ATPase subunit e [K02153]
- TCIRG1 (121150315): (RefSeq) V-type proton ATPase 116 kDa subunit a3 isoform X1 [K02154]
- ATP6V0A2 (121160928): (RefSeq) V-type proton ATPase 116 kDa subunit a2 [K02154]
- 121166577: V-type proton ATPase 116 kDa subunit a1 isoform X1 [K02154]
- 121170445: V-type proton ATPase 116 kDa subunit a1 isoform X1 [K02154]
- ATP6V0A4 (121170750): (RefSeq) V-type proton ATPase 116 kDa subunit a isoform X1 [K02154]
- ATP6V0B (121152322): V-type H+-transporting ATPase 21kDa proteolipid subunit [K03661]
- CACNA1A (121163255): voltage-dependent calcium channel P/Q type alpha-1A [K04344]
- STX1A (121151935): (RefSeq) syntaxin-1A isoform X1 [K04560]
- 121167987: syntaxin-1A isoform X1 [K04560]
- CLTA (121172429): (RefSeq) clathrin light chain A isoform X1 [K04644]
- CLTB (121146197): (RefSeq) clathrin light chain B isoform X1 [K04645]
- CLTC (121170066): (RefSeq) clathrin heavy chain 1 isoform X1 [K04646]
- CLTCL1 (121171855): (RefSeq) clathrin heavy chain 2 [K04646]
- CACNA1B (121144561): voltage-dependent calcium channel N type alpha-1B [K04849]
- SLC6A1 (121165886): solute carrier family 6 (neurotransmitter transporter, GABA) member 1 [K05034]
- SLC6A2 (121158076): solute carrier family 6 (neurotransmitter transporter, noradrenalin) member 2 [K05035]
- SLC6A3 (121154368): solute carrier family 6 (neurotransmitter transporter, dopamine) member 3 [K05036]
- SLC6A4 (121169673): solute carrier family 6 (neurotransmitter transporter, serotonin) member 4 [K05037]
- SLC6A9 (121152325): solute carrier family 6 (neurotransmitter transporter, glycine) member 5/9 [K05038]
- SLC6A5 (121156504): solute carrier family 6 (neurotransmitter transporter, glycine) member 5/9 [K05038]
- SLC6A11 (121165885): solute carrier family 6 (neurotransmitter transporter, GABA) member 11 [K05044]
- SLC6A12 (121151030): solute carrier family 6 (neurotransmitter transporter, betaine/GABA) member 12 [K05045]
- SLC6A13 (121151031): solute carrier family 6 (neurotransmitter transporter, GABA) member 13 [K05046]
- SLC1A2 (121156422): solute carrier family 1 (glial high affinity glutamate transporter), member 2 [K05613]
- SLC1A3 (121154640): (RefSeq) excitatory amino acid transporter 1 isoform X1 [K05614]
- SLC1A6 (121163144): solute carrier family 1 (high affinity glutamate/aspartate transporter), member 6 [K05617]
- SLC1A7 (121155362): solute carrier family 1 (glutamate transporter), member 7 [K05618]
- NSF (121162333): (RefSeq) vesicle-fusing ATPase isoform X1 [K06027; EC 3.6.4.6]
- RAB3A (121163389): (RefSeq) ras-related protein Rab-3A [K07882]
- SLC18A1 (121150448): MFS transporter, DHA1 family, solute carrier family 18 (vesicular amine transporter), member A1/2 [K08155]
- SLC18A2 (121164122): MFS transporter, DHA1 family, solute carrier family 18 (vesicular amine transporter), member A1/2 [K08155]
- STX1B (121151978): (RefSeq) syntaxin-1B isoform X1 [K08486]
- STX2 (121160827): (RefSeq) syntaxin-2 isoform X1 [K08486]
- 121169133: syntaxin-3-like [K08486]
- STX3 (121172140): (RefSeq) syntaxin-3 isoform X1 [K08486]
- AP2A2 (121150321): (RefSeq) AP-2 complex subunit alpha-2 isoform X1 [K11824]
- AP2A1 (121154878): (RefSeq) AP-2 complex subunit alpha-1 isoform X1 [K11824]
- AP2B1 (121169817): (RefSeq) AP-2 complex subunit beta isoform X1 [K11825]
- AP2M1 (121171145): (RefSeq) AP-2 complex subunit mu isoform X1 [K11826]
- AP2S1 (121154823): (RefSeq) AP-2 complex subunit sigma [K11827]
- SLC17A7 (121155130): MFS transporter, ACS family, solute carrier family 17 (sodium-dependent inorganic phosphate cotransporter), member 6/7/8 [K12302]
- SLC17A6 (121156506): MFS transporter, ACS family, solute carrier family 17 (sodium-dependent inorganic phosphate cotransporter), member 6/7/8 [K12302]
- SLC17A8 (121163307): MFS transporter, ACS family, solute carrier family 17 (sodium-dependent inorganic phosphate cotransporter), member 6/7/8 [K12302]
- 121167557: vesicle-associated membrane protein 2 isoform X1 [K13504]
- VAMP2 (121170131): (RefSeq) vesicle-associated membrane protein 2 isoform X1 [K13504]
- SLC18A3 (121149860): MFS transporter, DHA1 family, solute carrier family 18 (vesicular acetylcholine transporter), member A3 [K14636]
- SLC32A1 (121157096): solute carrier family 32 (vesicular inhibitory amino acid transporter) [K15015]
- SYT1 (121157205): (RefSeq) synaptotagmin-1 [K15290]
- RIMS1 (121158705): (RefSeq) LOW QUALITY PROTEIN: regulating synaptic membrane exocytosis protein 1 [K15291]
- STXBP1 (121172486): (RefSeq) syntaxin-binding protein 1 isoform X1 [K15292]
- UNC13C (121149024): (RefSeq) protein unc-13 homolog C isoform X1 [K15293]
- UNC13A (121163024): (RefSeq) protein unc-13 homolog A [K15293]
- CPLX1 (121146757): (RefSeq) complexin-1 [K15294]
- CPLX2 (121154079): (RefSeq) complexin-2 [K15294]
- CPLX3 (121148303): (RefSeq) complexin-3 [K15295]
- CPLX4 (121159571): (RefSeq) complexin-4 [K15295]
- NAPA (121154833): (RefSeq) alpha-soluble NSF attachment protein isoform X1 [K15296]
- SNAP25 (121157015): (RefSeq) synaptosomal-associated protein 25 isoform X1 [K18211]
- 121166636: synaptosomal-associated protein 25 isoform X1 [K18211]
- DNM2 (121160475): (RefSeq) dynamin-2 isoform X1 [K23484; EC 3.6.5.5]

This pathway is Synaptic vesicle cycle - Ochotona curzoniae (black-lipped pika).
KEGG pathway ocz04721
Class: Organismal Systems > Nervous system
